Organism: Halanaeroarchaeum sulfurireducens. Proteins placed by automatic annotation (unreviewed entries).

Member: deoxyhypusine synthase (EC 2.5.1.46). Genes: dys (HLASF_1839, A0A0F7PDN7)
  [eIF5A protein]-L-lysine + spermidine = [eIF5A protein]-deoxyhypusine + propane-1,3-diamine [RHEA:33299]

Pathway: eIF5A hypusination (protein modification) in Halanaeroarchaeum sulfurireducens.
